# Lysine degradation - Burkholderia mallei NCTC 10247
KEGG pathway bmaz00310
Organism: Burkholderia mallei NCTC 10247 (Prokaryotes > Bacteria > Betaproteobacteria > Burkholderia)
Projected from a reference pathway through KEGG orthologs, so not all of it need apply to this organism.
Class: Metabolism > Amino acid metabolism

Reactions
5-Oxopentanoate <=> Glutarate. 5-Oxopentanoate + NAD+ + H2O <=> Glutarate + NADH + H+ (R02401, EC 1.2.1.20). Catalysed by succinate-semialdehyde dehydrogenase / glutarate-semialdehyde dehydrogenase: gabD (BM44_4948).
Glutarate => Glutaryl-CoA. Glutarate + Succinyl-CoA <=> Glutaryl-CoA + Succinate (R13035, EC 2.8.3.-). Catalysed by glutaryl-CoA transferase: BM44_2356.
Glutaryl-CoA => Crotonoyl-CoA. Glutaryl-CoA + Electron-transferring flavoprotein <=> Crotonoyl-CoA + Reduced electron-transferring flavoprotein + CO2 (R02488, EC 1.3.8.6). Catalysed by glutaryl-CoA dehydrogenase: BM44_1286.
Crotonoyl-CoA => (S)-3-Hydroxybutanoyl-CoA. (S)-3-Hydroxybutanoyl-CoA <=> Crotonoyl-CoA + H2O (R03026, EC 4.2.1.17). Catalysed by enoyl-CoA hydratase: BM44_4085; 3-hydroxyacyl-CoA dehydrogenase / enoyl-CoA hydratase / 3-hydroxybutyryl-CoA epimerase: BM44_600.
(S)-3-Hydroxybutanoyl-CoA <=> Acetoacetyl-CoA. (S)-3-Hydroxybutanoyl-CoA + NAD+ <=> Acetoacetyl-CoA + NADH + H+ (R01975, EC 1.1.1.35). Catalysed by 3-hydroxyacyl-CoA dehydrogenase / enoyl-CoA hydratase / 3-hydroxybutyryl-CoA epimerase: BM44_600.
Acetoacetyl-CoA => Acetyl-CoA. 2 Acetyl-CoA <=> CoA + Acetoacetyl-CoA (R00238, EC 2.3.1.16, 2.3.1.9). Catalysed by acetyl-CoA C-acetyltransferase: BM44_2012, BM44_2017, BM44_601, BM44_977, BM44_1906.
Delta1-Piperideine-2-carboxylate => L-Pipecolate. L-Pipecolate + NADP+ <=> Delta1-Piperideine-2-carboxylate + NADPH + H+ (R02203, EC 1.5.1.1, 1.5.1.21). Catalysed by delta1-piperideine-2-carboxylate reductase: BM44_4895; 1-piperideine-2-carboxylate/1-pyrroline-2-carboxylate reductase [NAD(P)H]: BM44_4196.
L-2-Aminoadipate 6-semialdehyde <=> L-2-Aminoadipate (R13037). Catalysed by L-aminoadipate-semialdehyde dehydrogenase: BM44_4653.
[Dihydrolipoyllysine-residue succinyltransferase] S-glutaryldihydrolipoyllysine => Glutaryl-CoA. Glutaryl-CoA + Enzyme N6-(dihydrolipoyl)lysine <=> CoA + [Dihydrolipoyllysine-residue succinyltransferase] S-glutaryldihydrolipoyllysine (R02571, EC 2.3.1.61). Catalysed by 2-oxoglutarate dehydrogenase E2 component (dihydrolipoamide succinyltransferase): sucB (BM44_2086).
Enzyme N6-(dihydrolipoyl)lysine => Enzyme N6-(lipoyl)lysine. Enzyme N6-(dihydrolipoyl)lysine + NAD+ <=> Enzyme N6-(lipoyl)lysine + NADH + H+ (R07618, EC 1.8.1.4). Catalysed by dihydrolipoyl dehydrogenase: lpdA (BM44_1651), lpdA (BM44_2085), lpdA (BM44_3748).
5-Aminopentanal => 5-Aminopentanoate. 5-Aminopentanal + NAD+ + H2O <=> 5-Aminopentanoate + NADH + H+ (R12215, EC 1.2.1.19). Catalysed by aminobutyraldehyde dehydrogenase: prr (BM44_4917).
D-Lysine <=> 6-Amino-2-oxohexanoate. D-Lysine + 2-Oxo acid <=> 6-Amino-2-oxohexanoate + D-Amino acid (R02851, EC 2.6.1.21). Catalysed by D-alanine transaminase: BM44_176.
Delta1-Piperideine-2-carboxylate => L-Pipecolate. L-Pipecolate + NAD+ <=> Delta1-Piperideine-2-carboxylate + NADH + H+ (R02201, EC 1.5.1.1). Catalysed by 1-piperideine-2-carboxylate/1-pyrroline-2-carboxylate reductase [NAD(P)H]: BM44_4196.
4-Trimethylammoniobutanal => 4-Trimethylammoniobutanoate. 4-Trimethylammoniobutanal + NAD+ + H2O <=> 4-Trimethylammoniobutanoate + NADH + H+ (R03283, EC 1.2.1.3). Catalysed by aldehyde dehydrogenase (NAD+): BM44_1579, BM44_2027.
